MapMan bin: External stimuli response > pathogen > effector-triggered immunity (ETI) network > RIN4-RPM1 immune signalling
Species: Setaria italica
Database: MapMan bin assignment (PLAZA 5.0)
Identifier: 26.9.2.2
Parent bin: External stimuli response > pathogen > effector-triggered immunity (ETI) network
Child terms with annotated genes: External stimuli response > pathogen > effector-triggered immunity (ETI) network > RIN4-RPM1 immune signalling > RPM1-interacting factor (RIN4) (3); External stimuli response > pathogen > effector-triggered immunity (ETI) network > RIN4-RPM1 immune signalling > RIN4-protein kinase (RIPK) (1); External stimuli response > pathogen > effector-triggered immunity (ETI) network > RIN4-RPM1 immune signalling > RIN4-regulatory factor (GCN4) (2)

External stimuli response > pathogen > effector-triggered immunity (ETI) network > RIN4-RPM1 immune signalling > RPM1-interacting factor (RIN4) (3):
- Seita.9G012000
- Seita.6G219800
- Seita.7G067100

External stimuli response > pathogen > effector-triggered immunity (ETI) network > RIN4-RPM1 immune signalling > RIN4-protein kinase (RIPK) (1):
Seita.9G519100

External stimuli response > pathogen > effector-triggered immunity (ETI) network > RIN4-RPM1 immune signalling > RIN4-regulatory factor (GCN4) (2):
Seita.9G340200, Seita.2G022200
